Glutathione metabolism in Stutzerimonas zhaodongensis

Class: Sulfur metabolism. Proteins placed by automatic annotation (unreviewed entries).

Member: gamma-glutamyltransferase (EC 2.3.2.2); glutathione gamma-glutamate hydrolase (EC 3.4.19.13). Genes: ggt (EA797_06670, A0A3M2HRM5)
  an N-terminal (5-L-glutamyl)-[peptide] + an alpha-amino acid = 5-L-glutamyl amino acid + an N-terminal L-alpha-aminoacyl-[peptide] [RHEA:23904]
  glutathione + H2O = L-cysteinylglycine + L-glutamate [RHEA:28807]
  an S-substituted glutathione + H2O = an S-substituted L-cysteinylglycine + L-glutamate [RHEA:59468]
Member: glutathione gamma-glutamate hydrolase (EC 3.4.19.13); gamma-glutamyltransferase (EC 2.3.2.2). Genes: ggt (EA797_08995, A0A3M2HIY1)
  an S-substituted glutathione + H2O = an S-substituted L-cysteinylglycine + L-glutamate [RHEA:59468]
  glutathione + H2O = L-cysteinylglycine + L-glutamate [RHEA:28807]
  an N-terminal (5-L-glutamyl)-[peptide] + an alpha-amino acid = 5-L-glutamyl amino acid + an N-terminal L-alpha-aminoacyl-[peptide] [RHEA:23904]
